Riboflavin biosynthesis in Aspergillus puulaauensis

Class: Cofactor biosynthesis. Proteins placed by automatic annotation (unreviewed entries).

Sub-pathway: 2-hydroxy-3-oxobutyl phosphate from D-ribulose 5-phosphate
Step 1 of 1: 3,4-dihydroxy-2-butanone-4-phosphate synthase (EC 4.1.99.12). Genes: RIB3 (APUU_40834S, A0A7R7XMY8)
  D-ribulose 5-phosphate = (2S)-2-hydroxy-3-oxobutyl phosphate + formate + H(+) [RHEA:18457]

Sub-pathway: riboflavin from 2-hydroxy-3-oxobutyl phosphate and 5-amino-6-(D-ribitylamino)uracil
Step 1 of 2: 6,7-dimethyl-8-ribityllumazine synthase (EC 2.5.1.78). Genes: APUU_41184A (A0A7R7XNG9)
  (2S)-2-hydroxy-3-oxobutyl phosphate + 5-amino-6-(D-ribitylamino)uracil = 6,7-dimethyl-8-(1-D-ribityl)lumazine + phosphate + 2 H2O + H(+) [RHEA:26152]
